Peptide metabolism in Mesorhizobium loti MAFF303099
Subsystem of AGORA2 Mesorhizobium loti MAFF303099, a genome-scale metabolic model of Mesorhizobium loti MAFF303099, version 2.01. It holds 18 reactions and 6 genes.
Reactions are grouped by the subsystem they have in other AGORA2 strains.

reaction | equation | compartment | EC | gene rule | PMID
Hydrolysis of L-alanyl-L-aspartate | L-alanyl-L-aspartate + H2O <=> L-alanine + L-aspartate | cytoplasm | 3.4.11.23 | g.571.peg.7193 or g.571.peg.4670 or g.571.peg.5308 or g.571.peg.2986 or g.571.peg.5888 or g.571.peg.3622 | -
Hydrolysis of L-alanyl-L-glutamine | L-alanyl-L-glutamine + H2O <=> L-alanine + L-glutamine | cytoplasm | 3.4.11.23 | g.571.peg.7193 or g.571.peg.5308 or g.571.peg.4670 or g.571.peg.2986 or g.571.peg.5888 or g.571.peg.3622 | -
Hydrolysis of L-alanyl-L-glutamate | L-alanyl-L-glutamate + H2O <=> L-alanine + L-glutamate | cytoplasm | 3.4.11.23 | g.571.peg.7193 or g.571.peg.4670 or g.571.peg.5308 or g.571.peg.2986 or g.571.peg.5888 or g.571.peg.3622 | -
Hydrolysis of L-alanylglycine | L-alanylglycine + H2O <=> L-alanine + Glycine | cytoplasm | 3.4.11.23 | g.571.peg.7193 or g.571.peg.5308 or g.571.peg.4670 or g.571.peg.2986 or g.571.peg.5888 or g.571.peg.3622 | -
Hydrolysis of L-alanyl-L-histidine | L-alanyl-L-histidine + H2O <=> L-alanine + L-histidine | cytoplasm | 3.4.11.23 | g.571.peg.7193 or g.571.peg.5308 or g.571.peg.4670 or g.571.peg.2986 or g.571.peg.5888 or g.571.peg.3622 | -
Hydrolysis of L-alanyl-L-leucine | L-alanyl-L-leucine + H2O <=> L-alanine + L-leucine | cytoplasm | 3.4.11.23 | g.571.peg.7193 or g.571.peg.5308 or g.571.peg.4670 or g.571.peg.2986 or g.571.peg.5888 or g.571.peg.3622 | -
Hydrolysis of L-alanyl-L-threonine | L-alanyl-L-threonine + H2O <=> L-alanine + L-threonine | cytoplasm | 3.4.11.23 | g.571.peg.7193 or g.571.peg.5308 or g.571.peg.4670 or g.571.peg.2986 or g.571.peg.5888 or g.571.peg.3622 | -
Hydrolysis of L-methionyl-L-alanine | H2O + L-methionyl-L-alanine <=> L-alanine + L-methionine | cytoplasm | 3.4.11.23 | g.571.peg.7193 or g.571.peg.5308 or g.571.peg.4670 or g.571.peg.2986 or g.571.peg.5888 or g.571.peg.3622 | -
Hydrolysis of Glycyl-L-methionine | Glycyl-L-methionine + H2O <=> Glycine + L-methionine | cytoplasm | 3.4.11.23 | g.571.peg.7193 or g.571.peg.5308 or g.571.peg.4670 or g.571.peg.2986 or g.571.peg.5888 or g.571.peg.3622 | -
Hydrolysis of Glycyl-L-asparagine | Glycyl-L-asparagine + H2O <=> L-asparagine + Glycine | cytoplasm | 3.4.11.23 | g.571.peg.7193 or g.571.peg.4670 or g.571.peg.5308 or g.571.peg.2986 or g.571.peg.5888 or g.571.peg.3622 | -
Hydrolysis of Glycyl-L-aspartate | Glycyl-L-aspartate + H2O <=> L-aspartate + Glycine | cytoplasm | 3.4.11.23 | g.571.peg.7193 or g.571.peg.4670 or g.571.peg.5308 or g.571.peg.2986 or g.571.peg.5888 or g.571.peg.3622 | -
Hydrolysis of Glycyl-L-glutamine | Glycyl-L-glutamine + H2O <=> L-glutamine + Glycine | cytoplasm | 3.4.11.23 | g.571.peg.7193 or g.571.peg.4670 or g.571.peg.5308 or g.571.peg.2986 or g.571.peg.5888 or g.571.peg.3622 | -
Hydrolysis of Glycyl-L-glutamate | Glycyl-L-glutamate + H2O <=> L-glutamate + Glycine | cytoplasm | 3.4.11.23 | g.571.peg.7193 or g.571.peg.4670 or g.571.peg.5308 or g.571.peg.2986 or g.571.peg.5888 or g.571.peg.3622 | -
Hydrolysis of Glycylleucine | Glycylleucine + H2O <=> Glycine + L-leucine | cytoplasm | 3.4.11.2 | g.571.peg.7193 or g.571.peg.4670 or g.571.peg.5308 or g.571.peg.2986 or g.571.peg.5888 or g.571.peg.3622 | -
Hydrolysis of Glycylphenylalanine | Glycylphenylalanine + H2O <=> Glycine + L-phenylalanine | cytoplasm | 3.4.11.2 | g.571.peg.7193 or g.571.peg.5308 or g.571.peg.4670 or g.571.peg.2986 or g.571.peg.5888 or g.571.peg.3622 | -
Hydrolysis of Prolylglycine | Glycylproline + H2O <=> Glycine + L-proline | cytoplasm | 3.4.13.18 | g.571.peg.7193 or g.571.peg.4670 or g.571.peg.5308 or g.571.peg.2986 or g.571.peg.5888 or g.571.peg.3622 | -
Hydrolysis of Glycyl-L-tyrosine | Glycyl-L-tyrosine + H2O <=> Glycine + L-tyrosine | cytoplasm | 3.4.11.23 | g.571.peg.7193 or g.571.peg.5308 or g.571.peg.4670 or g.571.peg.2986 or g.571.peg.5888 or g.571.peg.3622 | -
Gly-Cys aminopeptidase | Gly-Cys + H2O => L-cysteine + Glycine | cytoplasm | - | g.571.peg.7193 or g.571.peg.4670 or g.571.peg.5308 or g.571.peg.2986 or g.571.peg.5888 or g.571.peg.3622 | -